Pathway: Phenylalanine metabolism - Streptococcus salivarius CCHSS3
KEGG pathway ssr00360
Organism: Streptococcus salivarius CCHSS3 (Prokaryotes > Bacteria > Bacilli > Streptococcus)
Derived from the reference map by orthology, which does not show that the pathway is active here.
Class: Metabolism > Amino acid metabolism

## Reactions
- Phenylpyruvate <=> L-Phenylalanine. L-Phenylalanine + 2-Oxoglutarate <=> Phenylpyruvate + L-Glutamate (R00694, EC 2.6.1.9). Catalysed by histidinol-phosphate aminotransferase: hisC (SALIVB_1245).
- 2-Phenylacetamide => Phenylacetic acid. 2-Phenylacetamide + H2O <=> Phenylacetic acid + Ammonia (R02540, EC 3.5.1.4). Catalysed by amidase: nylA (SALIVB_1013).
